Two-component system - Brevundimonas pondensis
KEGG pathway bpon02020
Organism: Brevundimonas pondensis (Prokaryotes > Bacteria > Alphaproteobacteria > Brevundimonas)
The steps and any description are KEGG's general ones. This genome's genes are matched to them by orthology.
Class: Environmental Information Processing > Signal transduction

## Interactions and regulation (reference wiring, genes placed by orthology)
* Orthophosphate is linked to IFE19_12405 [phoR] (relation type not given).
* IFE19_12405 [phoR] activates phoB by phosphorylation.
* Potassium cation is linked to IFE19_11785 [envZ] (relation type not given).
* IFE19_11785 [envZ] activates IFE19_11780 [ompR] by phosphorylation.
* Potassium cation activates IFE19_11220 [kdpD].
* IFE19_11220 [kdpD] activates IFE19_11215 [kdpE] by phosphorylation.
* IFE19_11215 [kdpE] induces expression of kdpA, kdpB and kdpC.
* glnD activates IFE19_08880 [glnB].
* Nitrogen is linked to IFE19_08140 [ntrY] (relation type not given).
* IFE19_08140 [ntrY] activates IFE19_08145 [ntrX] by phosphorylation.
* Succinate/(S)-Malate/L-Aspartate is linked to IFE19_01720 [dctB] (relation type not given).
* IFE19_01720 [dctB] activates IFE19_01715 [dctD] by phosphorylation.
* IFE19_01715 [dctD] induces expression of IFE19_01725 [dctA].
* IFE19_15245 [chvG] activates IFE19_15240 [chvI] by phosphorylation.
* The complex of IFE19_13445 [cheA] + IFE19_00715 [mcp] group (IFE19_00715 [mcp], IFE19_03805 [mcp], IFE19_12985 [mcp], IFE19_16155 [mcp]) + IFE19_13440 [cheW] activates IFE19_13425 [cheY]/IFE19_13450 [cheY]/IFE19_15765 [cheY] and IFE19_09795 [cheB]/IFE19_13430 [cheB] by phosphorylation.
* IFE19_09795 [cheB]/IFE19_13430 [cheB] inhibits IFE19_00715 [mcp] group by demethylation.
* IFE19_09800 [cheR]/IFE19_13435 [cheR]/IFE19_15770 [cheR] activates IFE19_00715 [mcp] group by methylation.
* IFE19_00700 [divJ] activates IFE19_06350 [pleD] and IFE19_06345 [divK] by phosphorylation.
* IFE19_06345 [divK] activates IFE19_02755 [pleC].
* IFE19_06345 [divK] indirectly inhibits IFE19_03655 [cckA].
* IFE19_03655 [cckA] activates IFE19_15760 [chpT] by phosphorylation.
* IFE19_15760 [chpT] inhibits IFE19_02020 [cpdR] by phosphorylation.
* IFE19_15760 [chpT] activates IFE19_03785 [ctrA] by phosphorylation.
* IFE19_02755 [pleC] activates IFE19_06350 [pleD] by phosphorylation.
* IFE19_06350 [pleD] is linked to 3',5'-Cyclic diGMP (relation type not given).
* IFE19_11275 [regB] activates IFE19_11270 [regA]/IFE19_15950 [regA] by phosphorylation.
* IFE19_11270 [regA]/IFE19_15950 [regA] induces expression of IFE19_06245 [CYC]/IFE19_14885 [CYC], petA, IFE19_11065 [CYTB], IFE19_11060 [CYC1], IFE19_05765 [cydA], cydB and cydX.

## Genes
* IFE19_12405: ATPase [K07636; EC 2.7.13.3]
* phoB (IFE19_12380): phosphate regulon transcriptional regulator PhoB [K07657]
* IFE19_08505: alkaline phosphatase D family protein [K01113; EC 3.1.3.1]
* IFE19_14485: substrate-binding domain-containing protein [K02040]
* IFE19_14525: phosphatase PAP2 family protein [K09474; EC 3.1.3.2]
* IFE19_11785: HAMP domain-containing protein [K07638; EC 2.7.13.3]
* IFE19_11780: response regulator transcription factor [K07659]
* IFE19_00510: trypsin-like peptidase domain-containing protein [K04771; EC 3.4.21.107]
* IFE19_02705: Do family serine endopeptidase [K04771; EC 3.4.21.107]
* IFE19_04100: HAMP domain-containing protein [K07641; EC 2.7.13.3]
* IFE19_05220: TolC family protein [K07796]
* IFE19_05235: copper-binding protein [K07810]
* IFE19_05225: efflux RND transporter periplasmic adaptor subunit [K07798]
* IFE19_05230: efflux RND transporter permease subunit [K07787]
* IFE19_10870: flagellin [K02406]
* IFE19_10880: flagellin [K02406]
* motA (IFE19_02375): flagellar motor stator protein MotA [K02556]
* IFE19_11220: sensor histidine kinase KdpD [K07646; EC 2.7.13.3]
* IFE19_11215: response regulator transcription factor [K07667]
* kdpA (IFE19_11240): potassium-transporting ATPase subunit KdpA [K01546]
* kdpB (IFE19_11235): potassium-transporting ATPase subunit KdpB [K01547; EC 7.2.2.6]
* kdpC (IFE19_11225): potassium-transporting ATPase subunit KdpC [K01548]
* IFE19_10145: COX15/CtaA family protein [K02259; EC 1.17.99.9]
* dnaA (IFE19_00005): chromosomal replication initiator protein DnaA [K02313]
* IFE19_17465: bifunctional lysylphosphatidylglycerol flippase/synthetase MprF [K14205; EC 2.3.2.3]
* IFE19_15245: sensor N-terminal transmembrane domain-containing protein [K14980; EC 2.7.13.3]
* IFE19_15240: response regulator transcription factor [K14981]
* IFE19_08185: D-alanyl-D-alanine carboxypeptidase family protein [K07260; EC 3.4.17.14]
* IFE19_12025: CoA ester lyase [K01644; EC 4.1.3.34]
* IFE19_11325: molecular chaperone [K07346]
* IFE19_11320: hypothetical protein [K07347]
* IFE19_00225: Flp family type IVb pilin [K02651]
* IFE19_15100: Flp family type IVb pilin [K02651]
* cpaB (IFE19_00235): Flp pilus assembly protein CpaB [K02279]
* IFE19_00240: type II and III secretion system protein family protein [K02280]
* IFE19_00250: pilus assembly protein CpaE [K02282]
* IFE19_00255: CpaF family protein [K02283; EC 7.4.2.8]
* IFE19_00260: type II secretion system F family protein [K12510]
* IFE19_00265: type II secretion system F family protein [K12511]
* IFE19_01020: hypothetical protein [K27080]
* glnD (IFE19_17115): [protein-PII] uridylyltransferase [K00990; EC 2.7.7.59]
* IFE19_08880: P-II family nitrogen regulator [K04751]
* glnA (IFE19_08885): type I glutamate--ammonia ligase [K01915; EC 6.3.1.2]
* IFE19_08140: PAS domain-containing sensor histidine kinase [K13598; EC 2.7.13.3]
* IFE19_08145: sigma-54-dependent Fis family transcriptional regulator [K13599]
* IFE19_00380: acetyl-CoA C-acetyltransferase [K00626; EC 2.3.1.9]
* IFE19_04210: thiolase domain-containing protein [K00626; EC 2.3.1.9]
* IFE19_04245: acyl-CoA thiolase [K00626; EC 2.3.1.9]
* IFE19_08560: acetyl-CoA C-acetyltransferase [K00626; EC 2.3.1.9]
* IFE19_11460: acetyl-CoA C-acyltransferase [K00626; EC 2.3.1.9]
* IFE19_14430: acetyl-CoA C-acetyltransferase [K00626; EC 2.3.1.9]
* IFE19_01720: sensor histidine kinase [K10125; EC 2.7.13.3]
* IFE19_01715: sigma-54-dependent Fis family transcriptional regulator [K10126]
* IFE19_01725: dicarboxylate/amino acid:cation symporter [K11103]
* rpoN (IFE19_14365): RNA polymerase factor sigma-54 [K03092]
* IFE19_09800: protein-glutamate O-methyltransferase CheR [K00575; EC 2.1.1.80]
* IFE19_13435: protein-glutamate O-methyltransferase [K00575; EC 2.1.1.80]
* IFE19_15770: protein-glutamate O-methyltransferase CheR [K00575; EC 2.1.1.80]
* IFE19_00715: globin-coupled sensor protein [K03406]
* IFE19_03805: PAS domain S-box protein [K03406]
* IFE19_12985: HAMP domain-containing protein [K03406]
* IFE19_16155: methyl-accepting chemotaxis protein [K03406]
* IFE19_13440: chemotaxis protein CheW [K03408]
* IFE19_13445: chemotaxis protein CheA [K03407; EC 2.7.13.3]
* IFE19_13425: response regulator [K03413]
* IFE19_13450: response regulator [K03413]
* IFE19_15765: response regulator [K03413]
* IFE19_09795: chemotaxis protein CheB [K03412; EC 3.1.1.61, 3.5.1.44]
* IFE19_13430: chemotaxis response regulator protein-glutamate methylesterase [K03412; EC 3.1.1.61, 3.5.1.44]
* IFE19_02755: PAS-domain containing protein [K07716; EC 2.7.13.3]
* IFE19_06350: PleD family two-component system response regulator [K02488; EC 2.7.7.65]
* IFE19_00700: HAMP domain-containing histidine kinase [K11357; EC 2.7.13.3]
* IFE19_06345: response regulator [K11443]
* IFE19_03655: response regulator [K13587; EC 2.7.13.3]
* IFE19_15760: histidine phosphotransferase [K13588]
* IFE19_03785: response regulator transcription factor [K13584]
* IFE19_02020: response regulator [K13589]
* IFE19_09180: response regulator [K14987]
* IFE19_11705: sigma-54-dependent Fis family transcriptional regulator [K10943]
* IFE19_11275: HAMP domain-containing histidine kinase [K15011; EC 2.7.13.3]
* IFE19_11270: response regulator transcription factor [K15012]
* IFE19_15950: ActR/PrrA/RegA family redox response regulator transcription factor [K15012]
* petA (IFE19_05165): ubiquinol-cytochrome c reductase iron-sulfur subunit [K00411; EC 7.1.1.8]
* petA (IFE19_11070): ubiquinol-cytochrome c reductase iron-sulfur subunit [K00411; EC 7.1.1.8]
* IFE19_11065: cytochrome b N-terminal domain-containing protein [K00412]
* IFE19_11060: cytochrome c1 [K00413]
* IFE19_06245: cytochrome c family protein [K08738]
* IFE19_14885: cytochrome c family protein [K08738]
* IFE19_05765: cytochrome ubiquinol oxidase subunit I [K00425; EC 7.1.1.7]
* cydB (IFE19_05770): cytochrome d ubiquinol oxidase subunit II [K00426; EC 7.1.1.7]
* cydX (IFE19_05775): cytochrome bd-I oxidase subunit CydX [K00424; EC 7.1.1.7]
* IFE19_07910: TolC family outer membrane protein [K12340]
* IFE19_08520: TolC family protein [K12340]
* IFE19_13290: TolC family protein [K12340]
* IFE19_10070: polysaccharide export protein [K01991]
* IFE19_14645: polysaccharide export protein [K01991]
* IFE19_07375: low molecular weight phosphotyrosine protein phosphatase [K25307; EC 3.1.3.48]
* IFE19_03395: FecR domain-containing protein [K07165]
* IFE19_04310: FecR domain-containing protein [K07165]
* IFE19_07805: FecR family protein [K07165]
* IFE19_15370: FecR domain-containing protein [K07165]
* IFE19_14565: acetyl-CoA C-acyltransferase [K00626; EC 2.3.1.9]
